Pathway: Vibrio cholerae infection - Alexandromys fortis (reed vole)
KEGG pathway mfot05110
Organism: Alexandromys fortis (reed vole) (Eukaryotes > Animals > Mammals > Rodents)
Derived from the reference map by orthology, which does not show that the pathway is active here.
Class: Human Diseases > Infectious disease: bacterial

Cholera toxin (CTX) is one of the main virulence factors of Vibrio cholerae. Once secreted, CTX B-chain (CTXB) binds to ganglioside GM1 on the surface of the host's cells. After binding takes place, the entire CTX complex is carried from plasma membrane (PM) to endoplasmic reticulum (ER). In the ER, the A-chain (CTXA) is recognized by protein disulfide isomerase (PDI), unfolded, and delivered to the membrane where the membrane-associated ER-oxidase, Ero1, oxidizes PDI to release the CTXA into the protein-conducting channel, Sec61. CTXA is then retro-translocated to the cytosol and induces water and electrolyte secretion by increasing cAMP levels via adenylate cyclase (AC) to exert toxicity. Other than CTX, Vibrio cholerae generates several toxins that are perilous to eukaryotic cells. Zonula occludens toxin (ZOT) causes tight junction disruption through protein kinase C-dependent actin polymerization. RTX toxin (RtxA) causes actin depolymerization by covalently cross-linking actin monomers into dimers, trimers, and higher multimers. Vibrio cholerae cytolysin (VCC) is an important pore-forming toxin. The assembly of VCC anion channels in cells cause vacuolization and lysis.

## Interactions and regulation (reference wiring, genes placed by orthology)
* Atp6v1a group (Atp6v1a, Atp6v1b2, Atp6v1b1, Atp6v1c2, Atp6v1c1, Atp6v1d, Atp6v1e2, Atp6v1e1, Atp6v1f, Atp6v1g1, Atp6v1g2, Atp6v1g3, Atp6v0e2, Atp6v0e1, Tcirg1, Atp6v0a2, Atp6v0a4, Atp6v0a1, Atp6v0d1, Atp6v0d2, Atp6v1h, Atp6ap1, Atp6v0c, Atp6v0b, 126512998 [ATPeV1F]) activates H+ by phosphorylation.
* Ero1a activates Pdia4.
* 126508019 [GNAS]/126508023 [GNAS] activates Adcy3/Adcy9.
* Kcnq1 activates Potassium cation by phosphorylation.
* Kcnq1 activates Prkaca/Prkacb/126512697 [PKA], Slc12a2 and Adcy3/Adcy9 by phosphorylation via 3',5'-Cyclic AMP.
* Prkaca/Prkacb/126512697 [PKA] activates Adcy3/Adcy9 by phosphorylation via 3',5'-Cyclic AMP.
* Prkaca/Prkacb/126512697 [PKA] activates Cftr by phosphorylation.
* Cftr activates Cl- by phosphorylation.
* Slc12a2 activates Potassium cation, Sodium cation and Cl- by phosphorylation.
* Slc12a2 activates Prkaca/Prkacb/126512697 [PKA] and Adcy3/Adcy9 by phosphorylation via 3',5'-Cyclic AMP.
* Prkca activates Plcg1/Plcg2 by phosphorylation via Diacylglycerol.
* Prkca activates Actg1/Actb/126505916 [ACTB_G1] by phosphorylation.

## Genes
* Plcg1 (126506998): 1-phosphatidylinositol 4,5-bisphosphate phosphodiesterase gamma-1 isoform X1 [K01116; EC 3.1.4.11]
* Atp6v1h (126515563): V-type proton ATPase subunit H isoform X1 [K02144]
* Atp6v1a (126505670): V-type proton ATPase catalytic subunit A [K02145; EC 7.1.2.2]
* Atp6v0d1 (126502654): V-type proton ATPase subunit d 1 [K02146]
* Atp6v0d2 (126516099): V-type proton ATPase subunit d 2 [K02146]
* Atp6v1b2 (126491323): V-type proton ATPase subunit B, brain isoform [K02147]
* Atp6v1b1 (126515605): V-type proton ATPase subunit B, kidney isoform [K02147]
* Atp6v1c2 (126501336): V-type proton ATPase subunit C 2 isoform X1 [K02148]
* Atp6v1c1 (126513479): V-type proton ATPase subunit C 1 [K02148]
* Atp6v1d (126511364): V-type proton ATPase subunit D [K02149]
* Atp6v1e2 (126504134): V-type proton ATPase subunit E 2 [K02150]
* Atp6v1e1 (126514824): V-type proton ATPase subunit E 1 [K02150]
* Atp6v1f (126501175): V-type proton ATPase subunit F [K02151]
* 126512998: V-type proton ATPase subunit F-like [K02151]
* Atp6v1g1 (126488378): V-type proton ATPase subunit G 1 [K02152]
* Atp6v1g2 (126494882): V-type proton ATPase subunit G 2 isoform X1 [K02152]
* Atp6v1g3 (126507332): V-type proton ATPase subunit G 3 [K02152]
* Atp6v0e2 (126487200): V-type proton ATPase subunit e 2 [K02153]
* Atp6v0e1 (126496903): V-type proton ATPase subunit e 1 isoform X1 [K02153]
* Tcirg1 (126498188): V-type proton ATPase 116 kDa subunit a 3 [K02154]
* Atp6v0a2 (126504303): V-type proton ATPase 116 kDa subunit a 2 isoform X1 [K02154]
* Atp6v0a4 (126505211): V-type proton ATPase 116 kDa subunit a 4 [K02154]
* Atp6v0a1 (126510301): V-type proton ATPase 116 kDa subunit a 1 isoform X1 [K02154]
* Atp6v0c (126497885): V-type proton ATPase 16 kDa proteolipid subunit c [K02155]
* Prkca (126514970): protein kinase C alpha type [K02677; EC 2.7.11.13]
* Atp6v0b (126513167): V-type proton ATPase 21 kDa proteolipid subunit c'' [K03661]
* Atp6ap1 (126490265): V-type proton ATPase subunit S1 [K03662]
* Prkaca (126487741): cAMP-dependent protein kinase catalytic subunit alpha [K04345; EC 2.7.11.11]
* Prkacb (126512376): cAMP-dependent protein kinase catalytic subunit beta isoform X1 [K04345; EC 2.7.11.11]
* 126512697: cAMP-dependent protein kinase catalytic subunit alpha-like [K04345; EC 2.7.11.11]
* 126508019: guanine nucleotide-binding protein G(s) subunit alpha [K04632]
* 126508023: guanine nucleotide-binding protein G(s) subunit alpha [K04632]
* Kcnq1 (126498258): potassium voltage-gated channel KQT-like subfamily member 1 [K04926]
* Cftr (126503972): cystic fibrosis transmembrane conductance regulator isoform X1 [K05031; EC 5.6.1.6]
* Actg1 (126500538): actin, cytoplasmic 2 [K05692]
* 126505916: LOW QUALITY PROTEIN: actin-like [K05692]
* Actb (126514350): actin, cytoplasmic 1 [K05692]
* Tjp1 (126505895): tight junction protein ZO-1 isoform X1 [K05701]
* Plcg2 (126502936): 1-phosphatidylinositol 4,5-bisphosphate phosphodiesterase gamma-2 [K05859; EC 3.1.4.11]
* Tjp2 (126511611): tight junction protein 2 [K06098]
* 126494486: protein transport protein Sec61 subunit gamma [K07342]
* 126497565: protein transport protein Sec61 subunit gamma [K07342]
* Sec61g (126500942): protein transport protein Sec61 subunit gamma isoform X1 [K07342]
* 126502750: protein transport protein Sec61 subunit gamma-like [K07342]
* 126504330: protein transport protein Sec61 subunit gamma-like [K07342]
* 126508431: protein transport protein Sec61 subunit gamma-like [K07342]
* 126508858: protein transport protein Sec61 subunit gamma-like [K07342]
* 126514984: protein transport protein Sec61 subunit gamma-like [K07342]
* 126515087: protein transport protein Sec61 subunit gamma-like [K07342]
* 126515123: protein transport protein Sec61 subunit gamma-like [K07342]
* 126487547: ADP-ribosylation factor 2 [K07937]
* 126512719: ADP-ribosylation factor 3-like [K07937]
* Arf1 (126514591): ADP-ribosylation factor 1 [K07937]
* Adcy3 (126490736): adenylate cyclase type 3 isoform X1 [K08043; EC 4.6.1.1]
* Adcy9 (126492532): adenylate cyclase type 9 isoform X1 [K08049; EC 4.6.1.1]
* Sec61b (126509851): protein transport protein Sec61 subunit beta [K09481]
* Pdia4 (126487202): protein disulfide-isomerase A4 [K09582; EC 5.3.4.1]
* Kdelr1 (126488044): ER lumen protein-retaining receptor 1 [K10949]
* Kdelr2 (126489826): ER lumen protein-retaining receptor 2 [K10949]
* Kdelr3 (126515702): ER lumen protein-retaining receptor 3 [K10949]
* Ero1a (126513819): ERO1-like protein alpha [K10950; EC 1.8.4.-]
* Slc12a2 (126487862): solute carrier family 12 (sodium/potassium/chloride transporter), member 2 [K10951]
* Sec61a2 (126506780): protein transport protein Sec61 subunit alpha [K10956]
* Sec61a1 (126515612): protein transport protein Sec61 subunit alpha [K10956]
